Galactose metabolism in Sciurus vulgaris

Class: Carbohydrate metabolism. Proteins placed by automatic annotation (unreviewed entries).

Member: aldose 1-epimerase (EC 5.1.3.3). Genes: GALM (A0A8D2D5U0)
  alpha-D-glucose = beta-D-glucose [RHEA:10264]
  alpha-D-galactose = beta-D-galactose [RHEA:28675]
Member: UDP-glucose--hexose-1-phosphate uridylyltransferase (EC 2.7.7.12). Genes: GALT (A0A8D2DM83)
  alpha-D-galactose 1-phosphate + UDP-alpha-D-glucose = alpha-D-glucose 1-phosphate + UDP-alpha-D-galactose [RHEA:13989]
Member: UDP-glucose 4-epimerase (EC 5.1.3.2); UDP-N-acetylglucosamine 4-epimerase (EC 5.1.3.7). Genes: GALE (A0A8D2AJA4)
  UDP-alpha-D-glucose = UDP-alpha-D-galactose [RHEA:22168]
  UDP-N-acetyl-alpha-D-glucosamine = UDP-N-acetyl-alpha-D-galactosamine [RHEA:20517]
Member: aldose 1-epimerase (EC 5.1.3.3). Genes: GALM (A0A8D2D686)
  alpha-D-galactose = beta-D-galactose [RHEA:28675]
